Glutathione metabolism - Pseudomonas azerbaijanorientalis
KEGG pathway paze00480
Organism: Pseudomonas azerbaijanorientalis (Prokaryotes > Bacteria > other Gammaproteobacteria > Pseudomonas)
Derived from the reference map by orthology, which does not show that the pathway is active here.
Class: Metabolism > Metabolism of other amino acids

## Glutathione biosynthesis, glutamate => glutathione (module M00118, complete in this genome)
(1) L-Glutamate => gamma-L-Glutamyl-L-cysteine. ATP + L-Glutamate + L-Cysteine <=> ADP + Orthophosphate + gamma-L-Glutamyl-L-cysteine (R00894, EC 6.3.2.2). Catalysed by glutamate---cysteine ligase: gshA (KSS91_01770).
(2) gamma-L-Glutamyl-L-cysteine => Glutathione. ATP + gamma-L-Glutamyl-L-cysteine + Glycine <=> ADP + Orthophosphate + Glutathione (R00497, EC 6.3.2.3). Catalysed by glutathione synthase: gshB (KSS91_27085).

## Further reactions
- 5-Oxoproline => L-Glutamate. ATP + 5-Oxoproline + 2 H2O <=> ADP + Orthophosphate + L-Glutamate (R00251, EC 3.5.2.9). Catalysed by 5-oxoprolinase (ATP-hydrolysing) subunit A: KSS91_21605; 5-oxoprolinase (ATP-hydrolysing) subunit B: KSS91_21600; 5-oxoprolinase (ATP-hydrolysing) subunit C: KSS91_21595.
- NADPH + Glutathione disulfide => NADP+ + Glutathione. 2 Glutathione + NADP+ <=> Glutathione disulfide + NADPH + H+ (R00115, EC 1.8.1.7). Catalysed by glutathione reductase (NADPH): gorA (KSS91_13270).
- Glutathione => Glutathione disulfide. Hydrogen peroxide + 2 Glutathione <=> Glutathione disulfide + 2 H2O (R00274, EC 1.11.1.9). Catalysed by glutathione peroxidase: KSS91_04850, KSS91_08145, KSS91_20395.
- Glutathione => Cys-Gly + L-Glutamate. Glutathione + H2O <=> Cys-Gly + L-Glutamate (R00494, EC 3.4.19.13). Catalysed by gamma-glutamyltranspeptidase / glutathione hydrolase: ggt (KSS91_18370), ggt (KSS91_24435).
- Cys-Gly => Glycine + L-Cysteine. Cys-Gly + H2O <=> L-Cysteine + Glycine (R00899, EC 3.4.11.1, 3.4.11.2). Catalysed by leucyl aminopeptidase: KSS91_05615; aminopeptidase N: pepN (KSS91_16030).
- Glutathione + L-Amino acid => (5-L-Glutamyl)-L-amino acid + Cys-Gly. Glutathione + L-Amino acid <=> Cys-Gly + (5-L-Glutamyl)-L-amino acid (R01262, EC 2.3.2.2). Catalysed by gamma-glutamyltranspeptidase / glutathione hydrolase: ggt.
- RX + Glutathione => R-S-Glutathione. RX + Glutathione <=> Halide + R-S-Glutathione (R03522, EC 2.5.1.18). Catalysed by glutathione S-transferase: KSS91_00565, yfcF (KSS91_05165), KSS91_15960, KSS91_21850, KSS91_22665, KSS91_23085, KSS91_27940.
- R-S-Glutathione => R-S-Cysteinylglycine + L-Glutamate. R-S-Glutathione + H2O <=> R-S-Cysteinylglycine + L-Glutamate (R03916, EC 2.3.2.2). Catalysed by gamma-glutamyltranspeptidase / glutathione hydrolase: ggt.
- R-S-Cysteinylglycine => S-Substituted L-cysteine + Glycine. R-S-Cysteinylglycine + H2O <=> S-Substituted L-cysteine + Glycine (R04951, EC 3.4.11.1, 3.4.11.2). Catalysed by leucyl aminopeptidase: KSS91_05615; aminopeptidase N: pepN.
- Glutathione <=> Cys-Gly + 5-Oxoproline (R11861, EC 4.3.2.7). Catalysed by glutathione-specific gamma-glutamylcyclotransferase: KSS91_27780.
- NADP+ => NADPH. Isocitrate + NADP+ <=> 2-Oxoglutarate + CO2 + NADPH + H+ (R00267, EC 1.1.1.42). Catalysed by isocitrate dehydrogenase: icd (KSS91_18510), KSS91_18515.
- NADP+ => NADPH. 6-Phospho-D-gluconate + NADP+ <=> D-Ribulose 5-phosphate + CO2 + NADPH + H+ (R01528, EC 1.1.1.44). Catalysed by 6-phosphogluconate dehydrogenase: gnd (KSS91_13605).
- NADP+ => NADPH. 6-Phospho-D-gluconate + NADP+ <=> 6-Phospho-2-dehydro-D-gluconate + NADPH + H+ (R02034, EC 1.1.1.43). Catalysed by phosphogluconate 2-dehydrogenase: KSS91_13355.
- NADP+ => NADPH. beta-D-Glucose 6-phosphate + NADP+ <=> D-Glucono-1,5-lactone 6-phosphate + NADPH + H+ (R02736, EC 1.1.1.363, 1.1.1.49). Catalysed by glucose-6-phosphate 1-dehydrogenase: zwf (KSS91_13610), zwf (KSS91_22765).
- L-Ornithine => Putrescine. L-Ornithine <=> Putrescine + CO2 (R00670, EC 4.1.1.17). Catalysed by ornithine decarboxylase: KSS91_04495, speF (KSS91_16950).
- Putrescine => Spermidine. S-Adenosylmethioninamine + Putrescine <=> 5'-Methylthioadenosine + Spermidine (R01920, EC 2.5.1.16). Catalysed by spermidine synthase: speE (KSS91_20020).
- Cadaverine => Aminopropylcadaverine. S-Adenosylmethioninamine + Cadaverine <=> 5'-Methylthioadenosine + Aminopropylcadaverine (R08359, EC 2.5.1.16). Catalysed by spermidine synthase: speE.

## Modules complete in this genome
- Glutathione biosynthesis, glutamate => glutathione (M00118)
